Pathway: Phenylalanine, tyrosine and tryptophan biosynthesis - Cupriavidus sp. USMAHM13
KEGG pathway ccup00400
Organism: Cupriavidus sp. USMAHM13 (Prokaryotes > Bacteria > Betaproteobacteria > Cupriavidus)
Derived from the reference map by orthology, which does not show that the pathway is active here.
Class: Metabolism > Amino acid metabolism

Shikimate pathway, phosphoenolpyruvate + erythrose-4P => chorismate (module M00022, complete in this genome):
1. Phosphoenolpyruvate + D-Erythrose 4-phosphate => 2-Dehydro-3-deoxy-D-arabino-heptonate 7-phosphate. Phosphoenolpyruvate + D-Erythrose 4-phosphate + H2O <=> 2-Dehydro-3-deoxy-D-arabino-heptonate 7-phosphate + Orthophosphate (R01826, EC 2.5.1.54). Catalysed by 3-deoxy-7-phosphoheptulonate synthase: BKK81_08460.
2. 2-Dehydro-3-deoxy-D-arabino-heptonate 7-phosphate => 3-Dehydroquinate. 2-Dehydro-3-deoxy-D-arabino-heptonate 7-phosphate <=> 3-Dehydroquinate + Orthophosphate (R03083, EC 4.2.3.4). Catalysed by 3-dehydroquinate synthase: BKK81_00220.
3. 3-Dehydroquinate <=> 3-Dehydroshikimate. 3-Dehydroquinate <=> 3-Dehydroshikimate + H2O (R03084, EC 4.2.1.10). Catalysed by 3-dehydroquinate dehydratase II: BKK81_17250, BKK81_18800.
4. 3-Dehydroshikimate <=> Shikimate. Shikimate + NADP+ <=> 3-Dehydroshikimate + NADPH + H+ (R02413, EC 1.1.1.25). Catalysed by shikimate dehydrogenase: BKK81_17205.
5. Shikimate => Shikimate 3-phosphate. ATP + Shikimate <=> ADP + Shikimate 3-phosphate (R02412, EC 2.7.1.71). Catalysed by shikimate kinase: BKK81_00225, BKK81_28145.
6. Shikimate 3-phosphate <=> 5-O-(1-Carboxyvinyl)-3-phosphoshikimate. Phosphoenolpyruvate + Shikimate 3-phosphate <=> Orthophosphate + 5-O-(1-Carboxyvinyl)-3-phosphoshikimate (R03460, EC 2.5.1.19). Catalysed by 3-phosphoshikimate 1-carboxyvinyltransferase: BKK81_07065.
7. 5-O-(1-Carboxyvinyl)-3-phosphoshikimate => Chorismate. 5-O-(1-Carboxyvinyl)-3-phosphoshikimate <=> Chorismate + Orthophosphate (R01714, EC 4.2.3.5). Catalysed by chorismate synthase: BKK81_09400.

Tryptophan biosynthesis, chorismate => tryptophan (module M00023, complete in this genome):
1. Chorismate => Anthranilate. Chorismate + Ammonia <=> Anthranilate + Pyruvate + H2O (R00985, EC 4.1.3.27). Catalysed by anthranilate synthase component I: BKK81_17925; anthranilate synthase component II: BKK81_17930. Alternatively: Chorismate + L-Glutamine <=> Anthranilate + Pyruvate + L-Glutamate (R00986, EC 4.1.3.27). Catalysed by anthranilate synthase component I: BKK81_17925; anthranilate synthase component II: BKK81_17930.
2. Anthranilate <=> N-(5-Phospho-D-ribosyl)anthranilate. N-(5-Phospho-D-ribosyl)anthranilate + Diphosphate <=> Anthranilate + 5-Phospho-alpha-D-ribose 1-diphosphate (R01073, EC 2.4.2.18). Catalysed by anthranilate phosphoribosyltransferase: BKK81_17935.
3. N-(5-Phospho-D-ribosyl)anthranilate <=> 1-(2-Carboxyphenylamino)-1-deoxy-D-ribulose 5-phosphate (R03509, EC 5.3.1.24). Catalysed by phosphoribosylanthranilate isomerase: BKK81_14855.
4. 1-(2-Carboxyphenylamino)-1-deoxy-D-ribulose 5-phosphate <=> Indoleglycerol phosphate. 1-(2-Carboxyphenylamino)-1-deoxy-D-ribulose 5-phosphate <=> Indoleglycerol phosphate + CO2 + H2O (R03508, EC 4.1.1.48). Catalysed by indole-3-glycerol phosphate synthase: trpC (BKK81_17940).
5. Indoleglycerol phosphate <=> L-Tryptophan. L-Serine + Indoleglycerol phosphate <=> L-Tryptophan + D-Glyceraldehyde 3-phosphate + H2O (R02722, EC 4.2.1.20). Catalysed by tryptophan synthase alpha chain: BKK81_14840; tryptophan synthase beta chain: BKK81_14850.

Phenylalanine biosynthesis, chorismate => phenylpyruvate => phenylalanine (module M00024, complete in this genome):
1. Chorismate <=> Prephenate (R01715, EC 5.4.99.5). Catalysed by chorismate mutase / prephenate dehydratase: BKK81_07050.
2. Prephenate => Phenylpyruvate. Prephenate <=> Phenylpyruvate + H2O + CO2 (R01373, EC 4.2.1.51). Catalysed by chorismate mutase / prephenate dehydratase: BKK81_07050.
3. Phenylpyruvate <=> L-Phenylalanine. L-Phenylalanine + 2-Oxoglutarate <=> Phenylpyruvate + L-Glutamate (R00694, EC 2.6.1.1, 2.6.1.57, 2.6.1.9). Catalysed by aspartate aminotransferase: BKK81_11080, BKK81_05735, BKK81_29235; histidinol-phosphate aminotransferase: BKK81_00125, BKK81_18490, BKK81_07055; aromatic-amino-acid transaminase: BKK81_08595, BKK81_32090.

Tyrosine biosynthesis, chorismate => HPP => tyrosine (module M00025, complete in this genome):
1. Chorismate <=> Prephenate. Reaction R01715 (BKK81_07050), as in step 1 of module M00024.
2. Prephenate <=> 3-(4-Hydroxyphenyl)pyruvate. Prephenate + NAD+ <=> 3-(4-Hydroxyphenyl)pyruvate + CO2 + NADH + H+ (R01728, EC 1.3.1.12). Catalysed by prephenate dehydrogenase: BKK81_07060.
3. 3-(4-Hydroxyphenyl)pyruvate <=> L-Tyrosine. L-Tyrosine + 2-Oxoglutarate <=> 3-(4-Hydroxyphenyl)pyruvate + L-Glutamate (R00734, EC 2.6.1.1, 2.6.1.57, 2.6.1.9). Catalysed by aspartate aminotransferase: BKK81_11080, BKK81_05735, BKK81_29235; histidinol-phosphate aminotransferase: BKK81_00125, BKK81_18490, BKK81_07055; aromatic-amino-acid transaminase: BKK81_08595, BKK81_32090.

Further reactions:
* Prephenate => L-Arogenate. Oxaloacetate + L-Arogenate <=> L-Aspartate + Prephenate (R01731, EC 2.6.1.57). Catalysed by aromatic-amino-acid transaminase: BKK81_08595, BKK81_32090.
* L-Arogenate => L-Phenylalanine. L-Arogenate <=> L-Phenylalanine + H2O + CO2 (R00691, EC 4.2.1.51). Catalysed by chorismate mutase / prephenate dehydratase: BKK81_07050.
* 3-Dehydroshikimate => 3,4-Dihydroxybenzoate. 3-Dehydroshikimate <=> 3,4-Dihydroxybenzoate + H2O (R01627, EC 4.2.1.118). Catalysed by 3-dehydroshikimate dehydratase: BKK81_18810.
* Indoleglycerol phosphate <=> Indole. Indoleglycerol phosphate <=> Indole + D-Glyceraldehyde 3-phosphate (R02340, EC 4.2.1.20). Catalysed by tryptophan synthase alpha chain: BKK81_14840; tryptophan synthase beta chain: BKK81_14850.
* Indole => L-Tryptophan. L-Serine + Indole <=> L-Tryptophan + H2O (R00674, EC 4.2.1.20). Catalysed by tryptophan synthase alpha chain: BKK81_14840; tryptophan synthase beta chain: BKK81_14850.
* L-Phenylalanine => L-Tyrosine. Tetrahydrobiopterin + L-Phenylalanine + Oxygen <=> Dihydrobiopterin + L-Tyrosine + H2O (R01795, EC 1.14.16.1). Catalysed by phenylalanine-4-hydroxylase: BKK81_01475.

Compounds on the reference map, across all species:
Phosphoenolpyruvate; L-Tryptophan; L-Phenylalanine; L-Tyrosine; Anthranilate; 5-Phospho-alpha-D-ribose 1-diphosphate; Phenylpyruvate; 3,4-Dihydroxybenzoate; Chorismate; Prephenate; D-Erythrose 4-phosphate; Quinate; D-Fructose 1,6-bisphosphate; L-Aspartate 4-semialdehyde; Indole; Shikimate; 3-Hydroxybenzoate; L-Arogenate; 3-Dehydroquinate; D-Fructose 1-phosphate; 3-(4-Hydroxyphenyl)pyruvate; 5-O-(1-Carboxyvinyl)-3-phosphoshikimate; 1-(2-Carboxyphenylamino)-1-deoxy-D-ribulose 5-phosphate; 3-Dehydroshikimate; Shikimate 3-phosphate; Indoleglycerol phosphate; N-(5-Phospho-D-ribosyl)anthranilate; 2-Dehydro-3-deoxy-D-arabino-heptonate 7-phosphate; 6-Deoxy-5-ketofructose 1-phosphate; 2-Amino-3,7-dideoxy-D-threo-hept-6-ulosonic acid; L-Homophenylalanine; 2-Oxo-4-phenylbutyric acid; 2-Benzylmalic acid; 3-Benzylmalic acid; (4R,5R)-4,5-Dihydroxycyclohexa-1(6),2-diene-1-carboxylate

Modules complete in this genome:
* Shikimate pathway, phosphoenolpyruvate + erythrose-4P => chorismate (M00022)
* Tryptophan biosynthesis, chorismate => tryptophan (M00023)
* Phenylalanine biosynthesis, chorismate => phenylpyruvate => phenylalanine (M00024)
* Tyrosine biosynthesis, chorismate => HPP => tyrosine (M00025)

Related pathways:
* Glycolysis / Gluconeogenesis; Pentose phosphate pathway; Ubiquinone and other terpenoid-quinone biosynthesis; Tyrosine metabolism; Phenylalanine metabolism; Benzoate degradation; Tryptophan metabolism; Carbon fixation by Calvin cycle; Folate biosynthesis; Biosynthesis of enediyne antibiotics
